Pyridoxine 5'-phosphate biosynthesis in Pseudorhodoferax soli

Class: Cofactor biosynthesis. Proteins placed by automatic annotation (unreviewed entries).

Sub-pathway: pyridoxine 5'-phosphate from D-erythrose 4-phosphate
Step 3 of 5: phosphoserine transaminase (EC 2.6.1.52). Genes: serC (DES41_101725, A0A368Y757)
  O-phospho-L-serine + 2-oxoglutarate = 3-phosphooxypyruvate + L-glutamate [RHEA:14329]
  4-(phosphooxy)-L-threonine + 2-oxoglutarate = (R)-3-hydroxy-2-oxo-4-phosphooxybutanoate + L-glutamate [RHEA:16573]
Step 5 of 5: pyridoxine 5'-phosphate synthase (EC 2.6.99.2). Genes: pdxJ (DES41_102242, A0A368Y1F4)
  3-amino-2-oxopropyl phosphate + 1-deoxy-D-xylulose 5-phosphate = pyridoxine 5'-phosphate + phosphate + 2 H2O + H(+) [RHEA:15265]
